A KEGG organism pathway
Organism: Flavobacterium litorale (Prokaryotes > Bacteria > Bacteroidota > Flavobacterium)
Derived from the reference map by orthology, which does not show that the pathway is active here.

Genes:
* K1I41_05020: NADH-quinone oxidoreductase subunit
* K1I41_05015: NADH-quinone oxidoreductase subunit
* K1I41_05010: NADH-quinone oxidoreductase subunit

The pathway described above: Oxidative phosphorylation - Flavobacterium litorale
KEGG pathway flo00190
Class: Metabolism > Energy metabolism

Modules complete in this genome:
* Cytochrome c oxidase, cbb3-type (M00156)
* NADH:quinone oxidoreductase, prokaryotes (M00144)
* Cytochrome c oxidase, prokaryotes (M00155)
* F-type ATPase, prokaryotes and chloroplasts (M00157)
